Path2Models BMID000000140718: Inositol phosphate metabolism
Organism: Acidovorax citrulli (strain AAC00-1)
9 reactions and 10 genes.
The model assigns no subsystems; reactions are grouped by the KEGG pathway of their KEGG reaction, so a group may be only a fragment of its pathway. Arrows are two-way because the pipeline did not curate directions.

reaction | equation | compartment | EC | gene rule | PMID
D-glyceraldehyde-3-phosphate aldose-ketose-isomerase | glycerone phosphate <-> D-glyceraldehyde 3-phosphate | intracellular | 5.3.1.1 | Aave_1261 or MetaCyc_GI5W_1265_MONOMER | -
1D-myo-Inositol 4-phosphate phosphohydrolase | H2O + 1D-myo-inositol 4-phosphate(2-) <-> myo-inositol + phosphate | intracellular | 3.1.3.25 | Aave_2070 | -
1D-myo-Inositol 3-phosphate phosphohydrolase | H2O + 1D-myo-inositol 3-phosphate(2-) <-> myo-inositol + phosphate | intracellular | 3.1.3.25 | Aave_2070 or MetaCyc_GI5W_2098_MONOMER | -
1D-myo-Inositol 1-phosphate phosphohydrolase | H2O + 1D-myo-inositol 1-phosphate(2-) <-> myo-inositol + phosphate | intracellular | 3.1.3.25 | Aave_2070 or MetaCyc_GI5W_2098_MONOMER | -
1-Phosphatidyl-D-myo-inositol inositolphosphohydrolase | H2O + a 1-phosphatidyl-1D-myo-inositol <-> 1,2-diacyl-sn-glycerol + 1D-myo-inositol 1-phosphate(2-) | intracellular | 3.1.4.3, 4.6.1.13 | Aave_0219 or Aave_1377 | -
1-Phosphatidyl-1D-myo-inositol-4,5-bisphosphate inositoltrisphosphohydrolase | H2O + 1-phosphatidyl-1D-myo-inositol 3,4-bisphosphate <-> H(+) + 1D-myo-inositol 1,4,5-trisphosphate + 1,2-diacyl-sn-glycerol | intracellular | 3.1.4.11 | - | -
1D-myo-inositol-3-phosphate lyase (isomerizing) | beta-D-glucose 6-phosphate(2-) <-> 1D-myo-inositol 3-phosphate(2-) | intracellular | 5.5.1.4 | - | -
3-Oxopropanoate:NAD+ oxidoreductase (decarboxylating, CoA-acetylating) | CoA + 3-oxopropanoate + NAD(+) <-> NADH(2-) + CO(2) + acetyl-CoA(4-) | intracellular | 1.2.1.-, 1.2.1.18, 1.2.1.27 | Aave_2604 or Aave_3822 or Aave_4746 or MetaCyc_GI5W_3868_MONOMER | -
3-Oxopropanoate:NADP+ oxidoreductase (decarboxylating, CoA-acetylating) | CO(2) + acetyl-CoA(4-) + NADPH <-> CoA + 3-oxopropanoate + NADP(+) | intracellular | 1.2.1.-, 1.2.1.18 | Aave_2604 or Aave_3822 or Aave_4746 | -